AMP biosynthesis via salvage pathway in Sodalis ligni

Class: Purine metabolism. Proteins placed by automatic annotation (unreviewed entries).

Sub-pathway: AMP from ADP
Step 1 of 1: adenylate kinase (EC 2.7.4.3). Genes: adk (EZJ58_2206, A0A4V2Q2T4)
  AMP + ATP = 2 ADP [RHEA:12973]

Sub-pathway: AMP from adenine
Step 1 of 1: adenine phosphoribosyltransferase (EC 2.4.2.7). Genes: apt (EZJ58_2211, A0A4R1N9Y4)
  AMP + diphosphate = 5-phospho-alpha-D-ribose 1-diphosphate + adenine [RHEA:16609]
